Pathway: Mycolic acid biosynthesis - Microbacterium esteraromaticum
KEGG pathway mest00074
Organism: Microbacterium esteraromaticum (Prokaryotes > Bacteria > Actinomycetota > Microbacterium)
Genes are placed on KEGG's reference pathway by orthology. The organism may not use every step.
Class: Metabolism > Lipid metabolism

Reactions
Acetyl-CoA => Malonyl-CoA. ATP + Acetyl-CoA + HCO3- <=> ADP + Orthophosphate + Malonyl-CoA (R00742, EC 6.4.1.2). Catalysed by acetyl-CoA/propionyl-CoA/long-chain acyl-CoA carboxylase, biotin carboxylase, biotin carboxyl carrier protein: PTQ19_10630.
Malonyl-CoA + Acyl-carrier protein => Malonyl-[acyl-carrier protein]. Malonyl-CoA + Acyl-carrier protein <=> CoA + Malonyl-[acyl-carrier protein] (R01626, EC 2.3.1.39). Catalysed by [acyl-carrier-protein] S-malonyltransferase: PTQ19_08380.
Very-long-chain acyl-CoA => Very-long-chain alpha-carboxyacyl-CoA. ATP + Very-long-chain acyl-CoA + HCO3- <=> ADP + Orthophosphate + Very-long-chain alpha-carboxyacyl-CoA (R13256, EC 6.4.1.-). Catalysed by acetyl-CoA/propionyl-CoA/long-chain acyl-CoA carboxylase, biotin carboxylase, biotin carboxyl carrier protein: PTQ19_10630; propionyl-CoA/long-chain acyl-CoA carboxylase carboxyl transferase subunit: PTQ19_10595.
Apo-[acyl-carrier protein] => Acyl-carrier protein. CoA + Apo-[acyl-carrier protein] <=> Adenosine 3',5'-bisphosphate + Acyl-carrier protein (R01625, EC 2.7.8.7). Catalysed by holo-[acyl-carrier protein] synthase: PTQ19_03455.

Other genes on the map
PTQ19_08390: acyl carrier protein [K02078]
